MapMan bin: Carbohydrate metabolism > starch metabolism > degradation > hydrolysis and phosphorolysis > starch-debranching activities
Species: Brassica oleracea
Database: MapMan bin assignment (PLAZA 5.0)
Identifier: 3.2.3.3.2
Parent bin: Carbohydrate metabolism > starch metabolism > degradation > hydrolysis and phosphorolysis
Child terms with annotated genes: Carbohydrate metabolism > starch metabolism > degradation > hydrolysis and phosphorolysis > starch-debranching activities > isoamylase (ISA3) (1); Carbohydrate metabolism > starch metabolism > degradation > hydrolysis and phosphorolysis > starch-debranching activities > pullulanase (PU1) (1)

Carbohydrate metabolism > starch metabolism > degradation > hydrolysis and phosphorolysis > starch-debranching activities > isoamylase (ISA3) (1):
- BolC3t15740H

Carbohydrate metabolism > starch metabolism > degradation > hydrolysis and phosphorolysis > starch-debranching activities > pullulanase (PU1) (1):
- BolC9t59986H
